Organism: Drosophila guanche. Proteins placed by automatic annotation (unreviewed entries).

Sub-pathway: (R)-mevalonate from acetyl-CoA
Step 2 of 3: hydroxymethylglutaryl-CoA synthase (EC 2.3.3.10). Genes: DGUA_6G000913 (A0A3B0J2Q9)
  acetoacetyl-CoA + acetyl-CoA + H2O = (3S)-3-hydroxy-3-methylglutaryl-CoA + CoA + H(+) [RHEA:10188]
Step 3 of 3: hydroxymethylglutaryl-CoA reductase (NADPH) (EC 1.1.1.34). Genes: DGUA_6G017812 (A0A3B0JLC7)
  (R)-mevalonate + 2 NADP(+) + CoA = (3S)-3-hydroxy-3-methylglutaryl-CoA + 2 NADPH + 2 H(+) [RHEA:15989]

Pathway: (R)-mevalonate biosynthesis (metabolic intermediate biosynthesis) in Drosophila guanche.
